Mitochondrial fatty acid beta-oxidation in Grallaria varia

Class: Lipid metabolism. Proteins placed by automatic annotation (unreviewed entries).

Member: long-chain-acyl-CoA dehydrogenase (EC 1.3.8.8). Genes: Acadl (GRAVAR_R06682, A0A7K8ZVE6)
  hexanoyl-CoA + oxidized [electron-transfer flavoprotein] + H(+) = (2E)-hexenoyl-CoA + reduced [electron-transfer flavoprotein] [RHEA:43464]
  tetradecanoyl-CoA + oxidized [electron-transfer flavoprotein] + H(+) = (2E)-tetradecenoyl-CoA + reduced [electron-transfer flavoprotein] [RHEA:47316]
  oxidized [electron-transfer flavoprotein] + hexadecanoyl-CoA + H(+) = (2E)-hexadecenoyl-CoA + reduced [electron-transfer flavoprotein] [RHEA:43448]
  dodecanoyl-CoA + oxidized [electron-transfer flavoprotein] + H(+) = (2E)-dodecenoyl-CoA + reduced [electron-transfer flavoprotein] [RHEA:47296]
  decanoyl-CoA + oxidized [electron-transfer flavoprotein] + H(+) = (2E)-decenoyl-CoA + reduced [electron-transfer flavoprotein] [RHEA:48176]
  octanoyl-CoA + oxidized [electron-transfer flavoprotein] + H(+) = (2E)-octenoyl-CoA + reduced [electron-transfer flavoprotein] [RHEA:48180]
  eicosanoyl-CoA + oxidized [electron-transfer flavoprotein] + H(+) = (2E)-eicosenoyl-CoA + reduced [electron-transfer flavoprotein] [RHEA:47236]
  octadecanoyl-CoA + oxidized [electron-transfer flavoprotein] + H(+) = (2E)-octadecenoyl-CoA + reduced [electron-transfer flavoprotein] [RHEA:47240]
  oxidized [electron-transfer flavoprotein] + (9Z)-octadecenoyl-CoA + H(+) = (2E,9Z)-octadecadienoyl-CoA + reduced [electron-transfer flavoprotein] [RHEA:47300]
  a long-chain 2,3-saturated fatty acyl-CoA + oxidized [electron-transfer flavoprotein] + H(+) = a long-chain (2E)-enoyl-CoA + reduced [electron-transfer flavoprotein] [RHEA:17721]
  (5Z)-tetradecenoyl-CoA + oxidized [electron-transfer flavoprotein] + H(+) = (2E,5Z)-tetradecadienoyl-CoA + reduced [electron-transfer flavoprotein] [RHEA:47448]
  docosanoyl-CoA + oxidized [electron-transfer flavoprotein] + H(+) = (2E)-docosenoyl-CoA + reduced [electron-transfer flavoprotein] [RHEA:47228]
  tetracosanoyl-CoA + oxidized [electron-transfer flavoprotein] + H(+) = (2E)-tetracosenoyl-CoA + reduced [electron-transfer flavoprotein] [RHEA:47232]
